Hydrogen sulfide biosynthesis in Pseudomonas savastanoi pv. phaseolicola 1448A

Class: Sulfur metabolism. Proteins placed by automatic annotation (unreviewed entries).

Sub-pathway: sulfite from sulfate
Step 1 of 3: sulfate adenylyltransferase (EC 2.7.7.4). Genes: cysNC (PSPPH_4132, Q48ED4)
  sulfate + ATP + H(+) = adenosine 5'-phosphosulfate + diphosphate [RHEA:18133]
Step 2 of 3: adenylyl-sulfate kinase (EC 2.7.1.25). Genes: cysC (PSPPH_5179, Q48BI9), cysC (PSPPH_4301, Q48DX2)
  adenosine 5'-phosphosulfate + ATP = 3'-phosphoadenylyl sulfate + ADP + H(+) [RHEA:24152]
